# Propanoate metabolism - Pongo pygmaeus (Bornean orangutan)
KEGG pathway ppyg00640
Organism: Pongo pygmaeus (Bornean orangutan) (Eukaryotes > Animals > Mammals > Primates)
The steps and any description are KEGG's general ones. This genome's genes are matched to them by orthology.
Class: Metabolism > Carbohydrate metabolism

[Propanoyl-CoA metabolism, propanoyl-CoA => succinyl-CoA (module M00741, complete in this genome)]
1) Propanoyl-CoA => (S)-Methylmalonyl-CoA. ATP + Propanoyl-CoA + HCO3- <=> ADP + Orthophosphate + (S)-Methylmalonyl-CoA (R01859, EC 6.4.1.3). Catalysed by propionyl-CoA carboxylase alpha subunit: PCCA (129011166); propionyl-CoA carboxylase beta subunit: PCCB (129033670).
2) (S)-Methylmalonyl-CoA <=> (R)-Methylmalonyl-CoA. (R)-Methylmalonyl-CoA <=> (S)-Methylmalonyl-CoA (R02765, EC 5.1.99.1). Catalysed by methylmalonyl-CoA/ethylmalonyl-CoA epimerase: 129014590, MCEE (129030270).
3) (R)-Methylmalonyl-CoA <=> Succinyl-CoA (R00833, EC 5.4.99.2). Catalysed by methylmalonyl-CoA mutase: MMUT (129038582).

[Malonate semialdehyde pathway, propanoyl-CoA => acetyl-CoA (module M00013, partly present)]
1) Propanoyl-CoA <=> Propenoyl-CoA. Electron-transferring flavoprotein + Propanoyl-CoA <=> Reduced electron-transferring flavoprotein + Propenoyl-CoA (R04432, EC 1.3.8.1). Catalysed by butyryl-CoA dehydrogenase: ACADS (129009474). Alternatively: Propanoyl-CoA + Oxygen <=> Propenoyl-CoA + Hydrogen peroxide (R12356, EC 1.3.3.6). Catalysed by acyl-CoA oxidase: ACOX1 (129016969), ACOX3 (129035138).
2) Propenoyl-CoA <=> 3-Hydroxypropionyl-CoA. 3-Hydroxypropionyl-CoA <=> Propenoyl-CoA + H2O (R03045, EC 4.2.1.17). Catalysed by enoyl-CoA hydratase: ECHS1 (129006028); enoyl-CoA hydratase / 3-hydroxyacyl-CoA dehydrogenase / 3,2-trans-enoyl-CoA isomerase: EHHADH (129033789); enoyl-CoA hydratase / long-chain 3-hydroxyacyl-CoA dehydrogenase: HADHA (129026832).
3) 3-Hydroxypropionyl-CoA => 3-Hydroxypropanoate. 3-Hydroxypropanoate + CoA <=> 3-Hydroxypropionyl-CoA + H2O (R03158, EC 3.1.2.4). Catalysed by 3-hydroxyisobutyryl-CoA hydrolase: HIBCH (129031084).
4) 3-Hydroxypropanoate <=> 3-Oxopropanoate. Reaction R01608. No gene is listed for this step.
5) 3-Oxopropanoate => Acetyl-CoA. 3-Oxopropanoate + CoA + NAD+ <=> Acetyl-CoA + CO2 + NADH + H+ (R00705, EC 1.2.1.18, 1.2.1.27). Catalysed by malonate-semialdehyde dehydrogenase (acetylating) / methylmalonate-semialdehyde dehydrogenase: ALDH6A1 (129012265). Alternatively: 3-Oxopropanoate + CoA + NADP+ <=> Acetyl-CoA + CO2 + NADPH + H+ (R00706, EC 1.2.1.18). Catalysed by malonate-semialdehyde dehydrogenase (acetylating) / methylmalonate-semialdehyde dehydrogenase: ALDH6A1.

[Further reactions]
- Propanoyl-CoA <=> Propionyladenylate. Propionyladenylate + CoA <=> AMP + Propanoyl-CoA (R00926, EC 6.2.1.1, 6.2.1.17). Catalysed by acetyl-CoA synthetase: ACSS2 (129021414), ACSS1 (129021494); propionyl-CoA synthetase: ACSS3 (129009578).
- Propionyladenylate <=> Propanoate. ATP + Propanoate <=> Diphosphate + Propionyladenylate (R01354, EC 6.2.1.1, 6.2.1.17). Catalysed by acetyl-CoA synthetase: ACSS2, ACSS1; propionyl-CoA synthetase: ACSS3.
- Thiamin diphosphate + 2-Oxobutanoate => 2-(alpha-Hydroxypropyl)thiamine diphosphate. 2-Oxobutanoate + Thiamin diphosphate <=> 2-(alpha-Hydroxypropyl)thiamine diphosphate + CO2 (R10996, EC 1.2.4.4). Catalysed by 2-oxoisovalerate dehydrogenase E1 component subunit alpha: BCKDHA (129019731); 2-oxoisovalerate dehydrogenase E1 component subunit beta: BCKDHB (129038209).
- 2-(alpha-Hydroxypropyl)thiamine diphosphate + Enzyme N6-(lipoyl)lysine <=> Enzyme N6-(S-propyldihydrolipoyl)lysine + Thiamin diphosphate (R10997, EC 1.2.4.4). Catalysed by 2-oxoisovalerate dehydrogenase E1 component subunit alpha: BCKDHA; 2-oxoisovalerate dehydrogenase E1 component subunit beta: BCKDHB.
- Enzyme N6-(S-propyldihydrolipoyl)lysine => Enzyme N6-(dihydrolipoyl)lysine + Propanoyl-CoA. Propanoyl-CoA + Enzyme N6-(dihydrolipoyl)lysine <=> CoA + Enzyme N6-(S-propyldihydrolipoyl)lysine (R10998, EC 2.3.1.168). Catalysed by 2-oxoisovalerate dehydrogenase E2 component (dihydrolipoyl transacylase): DBT (129030063).
- Enzyme N6-(dihydrolipoyl)lysine => Enzyme N6-(lipoyl)lysine. Enzyme N6-(dihydrolipoyl)lysine + NAD+ <=> Enzyme N6-(lipoyl)lysine + NADH + H+ (R07618, EC 1.8.1.4). Catalysed by dihydrolipoyl dehydrogenase: DLD (129040177).
- beta-Alanine <=> 3-Oxopropanoate. beta-Alanine + 2-Oxoglutarate <=> 3-Oxopropanoate + L-Glutamate (R00908, EC 2.6.1.19). Catalysed by 4-aminobutyrate aminotransferase / (S)-3-amino-2-methylpropionate transaminase: ABAT (129016160).
- Acetyl-CoA => Malonyl-CoA. ATP + Acetyl-CoA + HCO3- <=> ADP + Orthophosphate + Malonyl-CoA (R00742, EC 6.4.1.2). Catalysed by acetyl-CoA carboxylase / biotin carboxylase 2: ACACB (129010841); acetyl-CoA carboxylase / biotin carboxylase 1: ACACA (129016981).
- Malonyl-CoA => Acetyl-CoA. Malonyl-CoA <=> Acetyl-CoA + CO2 (R00233, EC 4.1.1.9). Catalysed by malonyl-CoA decarboxylase: MLYCD (129015047).
- (S)-Methylmalonyl-CoA => Propanoyl-CoA. (S)-Methylmalonyl-CoA <=> Propanoyl-CoA + CO2 (R00923, EC 4.1.1.-). Catalysed by ethylmalonyl-CoA/methylmalonyl-CoA decarboxylase: ECHDC1 (129037956).
- (S)-Methylmalonate semialdehyde => Propanoyl-CoA. (S)-Methylmalonate semialdehyde + CoA + NAD+ <=> Propanoyl-CoA + CO2 + NADH + H+ (R00935, EC 1.2.1.27). Catalysed by malonate-semialdehyde dehydrogenase (acetylating) / methylmalonate-semialdehyde dehydrogenase: ALDH6A1.
- Succinate <=> Succinyl-CoA. GTP + Succinate + CoA <=> GDP + Orthophosphate + Succinyl-CoA (R00432, EC 6.2.1.4). Catalysed by succinyl-CoA synthetase alpha subunit: SUCLG1 (129030082); succinyl-CoA synthetase beta subunit: 129009812, SUCLA2 (129011919), SUCLG2 (129032826).
- 2-Hydroxybutanoic acid <=> 2-Oxobutanoate. 2-Hydroxybutanoic acid + NAD+ <=> 2-Oxobutanoate + NADH + H+ (R01000, EC 1.1.1.27). Catalysed by L-lactate dehydrogenase: LDHAL6A (129007660), 129007679, LDHC (129007752), LDHB (129009955), 129010313, LDHAL6B (129014165), 129044265, 129045087.

[Modules complete in this genome]
- Propanoyl-CoA metabolism, propanoyl-CoA => succinyl-CoA (M00741)
